Protein lipoylation via endogenous pathway in Leishmania donovani

Class: Protein modification. Proteins placed by automatic annotation (unreviewed entries).

Sub-pathway: protein N(6)-(lipoyl)lysine from octanoyl-[acyl-carrier-protein]
Step 2 of 2: lipoyl synthase (EC 2.8.1.8). Genes: LdCL_190008500 (E9BE31)
  [[Fe-S] cluster scaffold protein carrying a second [4Fe-4S](2+) cluster] + N(6)-octanoyl-L-lysyl-[protein] + 2 oxidized [2Fe-2S]-[ferredoxin] + 2 S-adenosyl-L-methionine + 4 H(+) = [[Fe-S] cluster scaffold protein] + N(6)-[(R)-dihydrolipoyl]-L-lysyl-[protein] + 4 Fe(3+) + 2 hydrogen sulfide + 2 5'-deoxyadenosine + 2 L-methionine + 2 reduced [2Fe-2S]-[ferredoxin] [RHEA:16585]

Not placed at a step:
Other members. Genes: LdCL_360038900 (A0A3Q8IR65)
